Organism: Rhagologus leucostigma. Proteins placed by automatic annotation (unreviewed entries).

Sub-pathway: AMP from 3',5'-cyclic AMP
Step 1 of 1: 3',5'-cyclic-AMP phosphodiesterase (EC 3.1.4.53). Genes: Pde4b (RHALEU_R05039, A0A7K8BT70), Pde8b (RHALEU_R05102, A0A7K8CET5)
  3',5'-cyclic AMP + H2O = AMP + H(+) [RHEA:25277]

Not placed at a step:
Other members. Genes: Pde8a (RHALEU_R03213, A0A7K8BS83)

Pathway: 3',5'-cyclic AMP degradation (purine metabolism) in Rhagologus leucostigma.
